Pathway: MAPK signaling pathway - fly - Zootermopsis nevadensis (dampwood termite)
KEGG pathway zne04013
Organism: Zootermopsis nevadensis (dampwood termite) (Eukaryotes > Animals > Insects > other Insecta)
The steps and any description are KEGG's general ones. This genome's genes are matched to them by orthology.
Class: Environmental Information Processing > Signal transduction

## Interactions and regulation (reference wiring, genes placed by orthology)
  Key: -> activation, -| inhibition, => induced expression, =| repressed expression, --- binding, -+- dissociation, ..> indirect effect, -/- lost interaction, ... state change.
  vn -> Egfr
  Egfr -> Shc; dos
  Shc -> Sos
  Sos -> Ras85D/110839079 [KRAS]/110839080 [KRAS]
  Ras85D/110839079 [KRAS]/110839080 [KRAS] -> Raf
  Raf --- 14-3-3zeta
  Raf phosphorylates Dsor1
  Dsor1 phosphorylates rl
  rl -| 110832203 [CIC]; 110836620 [GRO]/110830955 [GRO]; aop (phosphorylation)
  rl phosphorylates pnt
  pnt => 110833874 [PROX1]
  110836620 [GRO]/110830955 [GRO] =| tll; 110830477 [HKB]
  110832203 [CIC] =| tll; 110830477 [HKB]
  aop =| 110833874 [PROX1]; 110841295 [LZ]
  110841295 [LZ] => 110833874 [PROX1]
  kek1 -| Egfr
  110831437 [TOR] -> Shc; dos; 110838312 [PTPN11]
  110838312 [PTPN11] -> drk; dos
  drk -> dos; Sos
  vap -| Ras85D/110839079 [KRAS]/110839080 [KRAS]
  110838049 [KRN] -> Egfr
  110834720 [BOSS] -| sev
  sev -> drk; dos; 110838312 [PTPN11]
  RasGAP1 -| Ras85D/110839079 [KRAS]/110839080 [KRAS]
  mts dephosphorylates ksr and Raf
  ksr --- 14-3-3zeta
  msk -> rl
  edl -| pnt; aop
  emb -| aop
  110837186 [SIAH1] group (110837186 [SIAH1], 110831982 [SIAH1], 110831983 [SIAH1], 110828903 [SIAH1], 110829342 [SIAH1], 110837177 [SIAH1], 110837178 [SIAH1], 110837181 [SIAH1], 110837183 [SIAH1], 110836180 [SIAH1], 110839042 [SIAH1], 110840248 [SIAH1], 110840251 [SIAH1], 110840252 [SIAH1], 110840253 [SIAH1], 110840254 [SIAH1], 110840256 [SIAH1], 110840257 [SIAH1], 110840259 [SIAH1], 110826904 [SIAH1], 110834849 [SIAH1], 110834850 [SIAH1], 110838571 [SIAH1], 110838810 [SIAH1], 110832860 [SIAH1], 110833383 [SIAH1]) --- ebi
  110837186 [SIAH1] group -> eff
  eff -| ttk (ubiquitination)
  ttk =| 110841295 [LZ]
  Src42A phosphorylates Dok
  Dok -> Shark
  Shark ..> msn
  msn phosphorylates 110826628 [MAP3K9] and 110836178 [MAP3K7]
  msn --- 110826527 [TRAF6]
  110826527 [TRAF6] --- 110836178 [MAP3K7]
  110836178 [MAP3K7] phosphorylates 110838369 [MAP2K7] and Mkk4
  Mkk4 phosphorylates bsk
  bsk phosphorylates Jra
  bsk -| aop (phosphorylation)
  aop =| 110828339 [BMP4]; chic; puc
  puc -| bsk (dephosphorylation)
  Jra --- kay
  110838369 [MAP2K7] phosphorylates bsk
  110826628 [MAP3K9] phosphorylates 110838369 [MAP2K7]
  Src64B phosphorylates Dok
  Btk phosphorylates Dok
  peb -| the complex of Jra + kay
  the complex of Jra + kay => 110828339 [BMP4]; chic; puc
  raw -| the complex of Jra + kay
  110828011 [EGR] -> wgn
  wgn -> 110826527 [TRAF6]
  Mtl/110831974 [RAC1]/110829954 [RAC1] -> msn; 110826628 [MAP3K9]
  alph -| 110826628 [MAP3K9]; 110836178 [MAP3K7] (dephosphorylation)
  Cka --- bsk; 110838369 [MAP2K7]; Jra; kay
  CYLD -> 110826527 [TRAF6]
  Tab2 --- 110826527 [TRAF6]; 110836178 [MAP3K7]
  Mekk1 phosphorylates lic
  lic phosphorylates 110841257 [P38]
  110841257 [P38] phosphorylates Atf-2 and Mef2
  110841257 [P38] => bi (indirect effect)
  Atf-2 => Duox/110836302 [DUOX]
  Mef2 => Sod2
  Ask1 phosphorylates lic
  110836178 [MAP3K7] phosphorylates lic
  110826628 [MAP3K9] phosphorylates lic
  110828339 [BMP4] -> tkv
  tkv ..> 110841257 [P38]

## Genes
  tsl (110828298): torso-like protein isoform X1 [K12377]
  110831437: tyrosine-protein kinase receptor torso-like [K12378; EC 2.7.10.1]
  aos (110840362): protein giant-lens [K02104]
  110838670: uncharacterized protein LOC110838670 [K02104]
  vn (110828682): pro-neuregulin-2, membrane-bound isoform-like isoform X1 [K16690]
  110838049: pro-epidermal growth factor-like isoform X1 [K16691]
  Egfr (110832144): epidermal growth factor receptor isoform X1 [K04361; EC 2.7.10.1]
  kek1 (110828117): leucine-rich repeat-containing protein 24 [K20230]
  110834720: protein bride of sevenless [K04623]
  sev (110826740): proto-oncogene tyrosine-protein kinase ROS isoform X1 [K05088; EC 2.7.10.1]
  Shc (110830796): SHC-transforming protein 1 [K06279]
  drk (110836794): protein enhancer of sevenless 2B [K04364]
  dos (110833751): GRB2-associated-binding protein 1 [K20231]
  110838312: tyrosine-protein phosphatase non-receptor type 11-like [K07293; EC 3.1.3.48]
  Sos (110832971): LOW QUALITY PROTEIN: protein son of sevenless-like [K03099]
  110839079: GTPase HRas [K07827]
  110839080: GTPase HRas [K07827]
  Ras85D (110839890): GTPase HRas [K07827]
  vap (110837316): ras GTPase-activating protein 1 [K04352]
  RasGAP1 (110834798): GTPase-activating protein isoform X1 [K12380]
  Raf (110836363): raf homolog serine/threonine-protein kinase phl [K04365; EC 2.7.11.1]
  14-3-3zeta (110833962): 14-3-3 protein zeta isoform X1 [K16197]
  mts (110831023): serine/threonine-protein phosphatase 2A catalytic subunit alpha isoform isoform X1 [K04382; EC 3.1.3.16]
  ksr (110833295): kinase suppressor of Ras 2 isoform X1 [K18529; EC 2.7.11.1]
  Dsor1 (110829818): dual specificity mitogen-activated protein kinase kinase dSOR1 isoform X1 [K04368; EC 2.7.12.2]
  rl (110827503): mitogen-activated protein kinase 1 [K04371; EC 2.7.11.24]
  msk (110827724): importin-7 isoform X1 [K20223]
  110832203: LOW QUALITY PROTEIN: uncharacterized protein LOC110832203 [K20225]
  tll (110831118): nuclear receptor subfamily 2 group E member 1 [K08545]
  110836620: protein groucho-like isoform X1 [K04497]
  110830955: LOW QUALITY PROTEIN: transducin-like enhancer protein 4 [K04497]
  110830477: zinc finger protein 497 [K12379]
  pnt (110831426): transforming protein p68/c-ets-1 isoform X1 [K02678]
  aop (110834296): ets DNA-binding protein pokkuri-like isoform X1 [K03211]
  edl (110836347): ets DNA-binding protein pokkuri isoform X1 [K20232]
  emb (110834350): exportin-1 [K14290]
  ttk (110839895): longitudinals lacking protein, isoforms H/M/V isoform X1 [K09237]
  110837186: E3 ubiquitin-protein ligase SIAH1B-like [K04506; EC 2.3.2.27]
  110831982: E3 ubiquitin-protein ligase SIAH1-like isoform X1 [K04506; EC 2.3.2.27]
  110831983: E3 ubiquitin-protein ligase Siah1-like [K04506; EC 2.3.2.27]
  110828903: E3 ubiquitin-protein ligase SIAH1-like [K04506; EC 2.3.2.27]
  110829342: E3 ubiquitin-protein ligase siah-1-like [K04506; EC 2.3.2.27]
  110837177: E3 ubiquitin-protein ligase siah-1-like [K04506; EC 2.3.2.27]
  110837178: E3 ubiquitin-protein ligase siah-1-like [K04506; EC 2.3.2.27]
  110837181: E3 ubiquitin-protein ligase SIAH1B-like [K04506; EC 2.3.2.27]
  110837183: E3 ubiquitin-protein ligase SIAH1-like [K04506; EC 2.3.2.27]
  110836180: E3 ubiquitin-protein ligase sina-like isoform X1 [K04506; EC 2.3.2.27]
  110839042: probable E3 ubiquitin-protein ligase sinah [K04506; EC 2.3.2.27]
  110840248: E3 ubiquitin-protein ligase siah-1-like [K04506; EC 2.3.2.27]
  110840251: E3 ubiquitin-protein ligase sina-like [K04506; EC 2.3.2.27]
  110840252: E3 ubiquitin-protein ligase sina-like [K04506; EC 2.3.2.27]
  110840253: E3 ubiquitin-protein ligase siah-1-like [K04506; EC 2.3.2.27]
  110840254: E3 ubiquitin-protein ligase sina-like [K04506; EC 2.3.2.27]
  110840256: putative E3 ubiquitin-protein ligase SINAT1 [K04506; EC 2.3.2.27]
  110840257: E3 ubiquitin-protein ligase siah-1-like [K04506; EC 2.3.2.27]
  110840259: E3 ubiquitin-protein ligase sina-like [K04506; EC 2.3.2.27]
  110826904: E3 ubiquitin-protein ligase sina-like [K04506; EC 2.3.2.27]
  110834849: E3 ubiquitin-protein ligase SIAH1-like isoform X1 [K04506; EC 2.3.2.27]
  110834850: E3 ubiquitin-protein ligase SIAH1-like [K04506; EC 2.3.2.27]
  110838571: E3 ubiquitin-protein ligase sina-like isoform X1 [K04506; EC 2.3.2.27]
  110838810: probable E3 ubiquitin-protein ligase sinah [K04506; EC 2.3.2.27]
  110832860: E3 ubiquitin-protein ligase Siah1-like isoform X1 [K04506; EC 2.3.2.27]
  110833383: uncharacterized protein LOC110833383 [K04506; EC 2.3.2.27]
  ebi (110834802): F-box-like/WD repeat-containing protein TBL1XR1 isoform X1 [K04508]
  eff (110830937): ubiquitin-conjugating enzyme E2-17 kDa [K06689; EC 2.3.2.23]
  110841295: protein lozenge-like [K20214]
  110833874: homeobox protein prospero-like [K20211]
  110828011: uncharacterized protein LOC110828011 isoform X1 [K16678]
  wgn (110832081): uncharacterized protein LOC110832081 [K16679]
  Dok (110833176): docking protein 3 [K20234]
  Src42A (110836413): uncharacterized protein LOC110836413 isoform X1 [K08892; EC 2.7.10.2]
  Src64B (110831651): tyrosine-protein kinase Src64B [K05704; EC 2.7.10.2]
  Btk (110832097): tyrosine-protein kinase Btk29A isoform X1 [K07364; EC 2.7.10.2]
  Shark (110827893): tyrosine-protein kinase shark isoform X1 [K17512; EC 2.7.10.2]
  msn (110834202): serine/threonine-protein kinase mig-15 [K08840; EC 2.7.11.1]
  110831974: ras-like GTP-binding protein RhoL isoform X1 [K04392]
  110829954: ras-related protein Rac1 [K04392]
  Mtl (110834005): ras-related C3 botulinum toxin substrate 1 isoform X1 [K04392]
  110826527: TNF receptor-associated factor 6 isoform X1 [K03175; EC 2.3.2.27]
  CYLD (110833673): ubiquitin carboxyl-terminal hydrolase CYLD [K08601; EC 3.4.19.12]
  Tab2 (110838167): TGF-beta-activated kinase 1 and MAP3K7-binding protein 3-like isoform X1 [K04404]
  110826628: mitogen-activated protein kinase kinase kinase 10-like isoform X1 [K04417; EC 2.7.11.25]
  110836178: mitogen-activated protein kinase kinase kinase 7 isoform X1 [K04427; EC 2.7.11.25]
  alph (110828588): protein phosphatase 1B [K04461; EC 3.1.3.16]
  110838369: dual specificity mitogen-activated protein kinase kinase 7-like isoform X1 [K04431; EC 2.7.12.2]
  Mkk4 (110836450): dual specificity mitogen-activated protein kinase kinase 4 isoform X1 [K04430; EC 2.7.12.2]
  bsk (110831056): stress-activated protein kinase JNK isoform X1 [K04440; EC 2.7.11.24]
  Cka (110828407): striatin-3 [K17608]
  Jra (110827968): transcription factor AP-1 [K04448]
  kay (110837907): transcription factor kayak [K09031]
  peb (110829143): uncharacterized protein LOC110829143 [K20210]
  raw (110835283): uncharacterized protein LOC110835283 isoform X1 [K20235]
  110828339: protein decapentaplegic-like [K04662]
  chic (110833489): profilin [K05759]
  puc (110833317): dual specificity protein phosphatase 10 isoform X1 [K20216; EC 3.1.3.16, 3.1.3.48]
  tkv (110830227): LOW QUALITY PROTEIN: bone morphogenetic protein receptor type-1B [K13578; EC 2.7.11.30]
  Mekk1 (110838032): mitogen-activated protein kinase kinase kinase 4 [K04428; EC 2.7.11.25]
  Ask1 (110830933): mitogen-activated protein kinase kinase kinase 15 isoform X1 [K04426; EC 2.7.11.25]
  lic (110837639): dual specificity mitogen-activated protein kinase kinase 6 isoform X1 [K04432; EC 2.7.12.2]
  110841257: mitogen-activated protein kinase 14B-like isoform X1 [K04441; EC 2.7.11.24]
  Atf-2 (110833127): cyclic AMP-dependent transcription factor ATF-7 [K04450]
  Duox (110836218): dual oxidase [K13411; EC 1.6.3.1, 1.11.1.-]
  110836302: dual oxidase 1-like isoform X1 [K13411; EC 1.6.3.1, 1.11.1.-]
  bi (110839407): optomotor-blind protein-like [K10176]
  Mef2 (110830642): myocyte-specific enhancer factor 2 isoform X1 [K09260]
  Sod2 (110828190): superoxide dismutase [Mn], mitochondrial [K04564; EC 1.15.1.1]
